A KEGG organism pathway
Organism: Candidatus Thiodictyon syntrophicum (Prokaryotes > Bacteria > other Gammaproteobacteria > Thiodictyon)
Derived from the reference map by orthology, which does not show that the pathway is active here.
Only part of this genome's gene assignments is listed here.

Reactions
3-Hydroxyanthranilate => Cinnavalininate. 2 3-Hydroxyanthranilate + 4 Oxygen <=> Cinnavalininate + 2 Superoxide + 2 Hydrogen peroxide + 2 H+ (R02670, EC 1.11.1.21). Catalysed by catalase-peroxidase: THSYN_02245.
Indolepyruvate => Indole-3-acetaldehyde. Indolepyruvate <=> Indole-3-acetaldehyde + CO2 (R01974, EC 4.1.1.74). Catalysed by indolepyruvate decarboxylase: THSYN_15535.
3-Hydroxykynurenamine => 4,8-Dihydroxyquinoline. 3-Hydroxykynurenamine + Oxygen <=> 4,8-Dihydroxyquinoline + Ammonia + Hydrogen peroxide (R04907, EC 1.4.3.4). Catalysed by monoamine oxidase: THSYN_02775, THSYN_29780.
2-Oxoadipate => Glutaryl-CoA. 2-Oxoadipate + CoA + NAD+ <=> Glutaryl-CoA + CO2 + NADH + H+ (R01933, EC 1.2.1.-). Catalysed by dihydrolipoyl dehydrogenase: THSYN_19235; 2-oxoglutarate dehydrogenase E2 component (dihydrolipoamide succinyltransferase): THSYN_28435.
Acetoacetyl-CoA => Acetyl-CoA. 2 Acetyl-CoA <=> CoA + Acetoacetyl-CoA (R00238, EC 2.3.1.9). Catalysed by acetyl-CoA C-acetyltransferase: THSYN_06770.
5-Hydroxykynurenamine => 4,6-Dihydroxyquinoline. 5-Hydroxykynurenamine + H2O + Oxygen <=> 4,6-Dihydroxyquinoline + Ammonia + Hydrogen peroxide + H2O (R04908, EC 1.4.3.4). Catalysed by monoamine oxidase: THSYN_02775, THSYN_29780.
Serotonin => 5-Hydroxyindoleacetaldehyde. Serotonin + H2O + Oxygen <=> 5-Hydroxyindoleacetaldehyde + Ammonia + Hydrogen peroxide (R02908, EC 1.4.3.4). Catalysed by monoamine oxidase: THSYN_02775, THSYN_29780.
Tryptamine => Indole-3-acetaldehyde. Tryptamine + H2O + Oxygen <=> Indole-3-acetaldehyde + Ammonia + Hydrogen peroxide (R02173, EC 1.4.3.4). Catalysed by monoamine oxidase: THSYN_02775, THSYN_29780.

Name of this pathway: Tryptophan metabolism - Candidatus Thiodictyon syntrophicum
KEGG pathway tsy00380
Class: Metabolism > Amino acid metabolism
